Folate biosynthesis - Dokdonia donghaensis
KEGG pathway ddo00790
Organism: Dokdonia donghaensis (Prokaryotes > Bacteria > Bacteroidota > Dokdonia)
Derived from the reference map by orthology, which does not show that the pathway is active here.
Class: Metabolism > Metabolism of cofactors and vitamins

Tetrahydrofolate biosynthesis, GTP => THF (module M00126, partly present):
Step 1: GTP => Formamidopyrimidine nucleoside triphosphate. GTP + H2O <=> Formamidopyrimidine nucleoside triphosphate (R00428, EC 3.5.4.16). Catalysed by GTP cyclohydrolase IA: folE_1 (I597_2082), folE_2 (I597_2715).
Step 2: Formamidopyrimidine nucleoside triphosphate => 2,5-Diaminopyrimidine nucleoside triphosphate. Formamidopyrimidine nucleoside triphosphate + H2O <=> 2,5-Diaminopyrimidine nucleoside triphosphate + Formate (R05046, EC 3.5.4.16). Catalysed by GTP cyclohydrolase IA: folE_1, folE_2.
Step 3: 2,5-Diaminopyrimidine nucleoside triphosphate <=> 2,5-Diamino-6-(5'-triphosphoryl-3',4'-trihydroxy-2'-oxopentyl)-amino-4-oxopyrimidine (R05048, EC 3.5.4.16). Catalysed by GTP cyclohydrolase IA: folE_1, folE_2.
Step 4: 2,5-Diamino-6-(5'-triphosphoryl-3',4'-trihydroxy-2'-oxopentyl)-amino-4-oxopyrimidine => 7,8-Dihydroneopterin 3'-triphosphate. 7,8-Dihydroneopterin 3'-triphosphate + H2O <=> 2,5-Diamino-6-(5'-triphosphoryl-3',4'-trihydroxy-2'-oxopentyl)-amino-4-oxopyrimidine (R04639, EC 3.5.4.16). Catalysed by GTP cyclohydrolase IA: folE_1, folE_2.
Step 5: 7,8-Dihydroneopterin 3'-triphosphate => Dihydroneopterin phosphate. Reaction R04638. No gene is listed for this step.
Step 6: Dihydroneopterin phosphate => 7,8-Dihydroneopterin. Reaction R04621. No gene is listed for this step.
  Alternative to steps 5-6: 7,8-Dihydroneopterin 3'-triphosphate => 7,8-Dihydroneopterin. 7,8-Dihydroneopterin 3'-triphosphate + 3 H2O <=> 7,8-Dihydroneopterin + 3 Orthophosphate (R04620, EC 3.1.3.1). Catalysed by alkaline phosphatase: phoB_1 (I597_1203).
Step 7: 7,8-Dihydroneopterin => 6-(Hydroxymethyl)-7,8-dihydropterin. 7,8-Dihydroneopterin <=> Glycolaldehyde + 6-(Hydroxymethyl)-7,8-dihydropterin (R03504, EC 4.1.2.25). Catalysed by 7,8-dihydroneopterin aldolase/epimerase/oxygenase: folB (I597_0616).
Step 8: 6-(Hydroxymethyl)-7,8-dihydropterin => 6-Hydroxymethyl-7,8-dihydropterin diphosphate. Reaction R03503. No gene is listed for this step.
Step 9: From the product of step 7: 6-(Hydroxymethyl)-7,8-dihydropterin => Dihydropteroate. 6-(Hydroxymethyl)-7,8-dihydropterin + 4-Aminobenzoate <=> Dihydropteroate + H2O (R03066, EC 2.5.1.15). Catalysed by dihydropteroate synthase: folP (I597_1549).
Step 10: From the product of step 8: 6-Hydroxymethyl-7,8-dihydropterin diphosphate => Dihydropteroate. 6-Hydroxymethyl-7,8-dihydropterin diphosphate + 4-Aminobenzoate <=> Diphosphate + Dihydropteroate (R03067, EC 2.5.1.15). Catalysed by dihydropteroate synthase: folP.
Step 11: Dihydropteroate => Dihydrofolate. ATP + Dihydropteroate + L-Glutamate <=> ADP + Orthophosphate + Dihydrofolate (R02237, EC 6.3.2.12, 6.3.2.17). Catalysed by dihydrofolate synthase / folylpolyglutamate synthase: folC (I597_0075).
Step 12: Dihydrofolate <=> Tetrahydrofolate. Tetrahydrofolate + NAD+ <=> Dihydrofolate + NADH + H+ (R00936, EC 1.5.1.3). Catalysed by dihydrofolate reductase: dfrA (I597_0255). Alternatively: Tetrahydrofolate + NADP+ <=> Dihydrofolate + NADPH + H+ (R00939, EC 1.5.1.3). Catalysed by dihydrofolate reductase: dfrA.

PreQ1 biosynthesis, GTP => 7-Aminomethyl-7-deazaguanine (module M00988, partly present):
Step 1: GTP => Formamidopyrimidine nucleoside triphosphate. Reaction R00428 (folE_1, folE_2), as in step 1 of module M00126.
Step 2: Formamidopyrimidine nucleoside triphosphate => 2,5-Diaminopyrimidine nucleoside triphosphate. Reaction R05046 (folE_1, folE_2), as in step 2 of module M00126.
Step 3: 2,5-Diaminopyrimidine nucleoside triphosphate => 2,5-Diamino-6-(5'-triphosphoryl-3',4'-trihydroxy-2'-oxopentyl)-amino-4-oxopyrimidine. Reaction R05048 (folE_1, folE_2), as in step 3 of module M00126.
Step 4: 2,5-Diamino-6-(5'-triphosphoryl-3',4'-trihydroxy-2'-oxopentyl)-amino-4-oxopyrimidine => 7,8-Dihydroneopterin 3'-triphosphate. Reaction R04639 (folE_1, folE_2), as in step 4 of module M00126.
Step 5: 7,8-Dihydroneopterin 3'-triphosphate => 6-Carboxy-5,6,7,8-tetrahydropterin. 7,8-Dihydroneopterin 3'-triphosphate + H2O <=> 6-Carboxy-5,6,7,8-tetrahydropterin + Acetaldehyde + Triphosphate (R09959, EC 4.1.2.50). Catalysed by 6-pyruvoyltetrahydropterin/6-carboxytetrahydropterin synthase: I597_0552, queD (I597_1757).
Step 6: 6-Carboxy-5,6,7,8-tetrahydropterin => 7-Carboxy-7-carbaguanine. 6-Carboxy-5,6,7,8-tetrahydropterin <=> 7-Carboxy-7-carbaguanine + Ammonia (R10002, EC 4.3.99.3). Catalysed by 7-carboxy-7-deazaguanine synthase: queE (I597_1384).
Step 7: 7-Carboxy-7-carbaguanine => 7-Cyano-7-carbaguanine. Reaction R09978. No gene is listed for this step.
Step 8: 7-Cyano-7-carbaguanine => 7-Aminomethyl-7-carbaguanine. Reaction R07605. No gene is listed for this step.

Further reactions:
  GTP => 2,5-Diamino-6-(5-phospho-D-ribosylamino)pyrimidin-4(3H)-one. GTP + 4 H2O <=> Formate + 2,5-Diamino-6-(5-phospho-D-ribosylamino)pyrimidin-4(3H)-one + 2 Orthophosphate (R00425, EC 3.5.4.25). Catalysed by GTP cyclohydrolase II: ribA (I597_0383); 3,4-dihydroxy 2-butanone 4-phosphate synthase / GTP cyclohydrolase II: ribBA (I597_2570).
  7,8-Dihydroneopterin 3'-triphosphate => 6-Pyruvoyltetrahydropterin. 7,8-Dihydroneopterin 3'-triphosphate <=> 6-Pyruvoyltetrahydropterin + Triphosphate (R04286, EC 4.2.3.12). Catalysed by 6-pyruvoyltetrahydropterin/6-carboxytetrahydropterin synthase: I597_0552, queD.
  7,8-Dihydroneopterin => 7,8-Dihydroxanthopterin. 7,8-Dihydroneopterin + Oxygen <=> 7,8-Dihydroxanthopterin + Formate + Glycolaldehyde (R11037, EC 1.13.11.81). Catalysed by 7,8-dihydroneopterin aldolase/epimerase/oxygenase: folB.
  7,8-Dihydroneopterin <=> 7,8-Dihydromonapterin (R11073, EC 5.1.99.8). Catalysed by 7,8-dihydroneopterin aldolase/epimerase/oxygenase: folB.
  Dihydrofolate <=> Folate. Dihydrofolate + NAD+ <=> Folate + NADH + H+ (R02235, EC 1.5.1.3). Catalysed by dihydrofolate reductase: dfrA.
  Folate => Tetrahydrofolate. Tetrahydrofolate + 2 NAD+ <=> Folate + 2 NADH + 2 H+ (R00937, EC 1.5.1.3). Catalysed by dihydrofolate reductase: dfrA.
  Tetrahydrofolate <=> THF-L-glutamate. ATP + Tetrahydrofolate + L-Glutamate <=> ADP + Orthophosphate + THF-L-glutamate (R00942, EC 6.3.2.17). Catalysed by dihydrofolate synthase / folylpolyglutamate synthase: folC.
  Folate => Tetrahydrofolate. Tetrahydrofolate + 2 NADP+ <=> Folate + 2 NADPH + 2 H+ (R00940, EC 1.5.1.3). Catalysed by dihydrofolate reductase: dfrA.
  Dihydrofolate <=> Folate. Dihydrofolate + NADP+ <=> Folate + NADPH + H+ (R02236, EC 1.5.1.3). Catalysed by dihydrofolate reductase: dfrA.
  Tetrahydrobiopterin => 4a-Hydroxytetrahydrobiopterin. L-Phenylalanine + Tetrahydrobiopterin + Oxygen <=> L-Tyrosine + 4a-Hydroxytetrahydrobiopterin (R07211, EC 1.14.16.1). Catalysed by phenylalanine-4-hydroxylase: phhA (I597_1100).
  4a-Hydroxytetrahydrobiopterin => Dihydrobiopterin. 4a-Hydroxytetrahydrobiopterin <=> Dihydrobiopterin + H2O (R04734, EC 4.2.1.96). Catalysed by 4a-hydroxytetrahydrobiopterin dehydratase: phhB (I597_2605).
  7,8-Dihydrobiopterin => Tetrahydrobiopterin. Tetrahydrobiopterin + NADP+ <=> 7,8-Dihydrobiopterin + NADPH + H+ (R11765, EC 1.5.1.3). Catalysed by dihydrofolate reductase: dfrA.
  Chorismate => 4-Amino-4-deoxychorismate. Chorismate + L-Glutamine <=> 4-Amino-4-deoxychorismate + L-Glutamate (R01716, EC 2.6.1.85). Catalysed by para-aminobenzoate synthetase component I: pabB (I597_2590).
  THF-polyglutamate <=> THF-polyglutamate. ATP + THF-polyglutamate(n) + L-Glutamate <=> ADP + Orthophosphate + THF-polyglutamate(n+1) (R04241, EC 6.3.2.17). Catalysed by dihydrofolate synthase / folylpolyglutamate synthase: folC.
